MapMan bin: External stimuli response > temperature > heat response > monogalactosyldiacylglycerol lipase (HIL1)
Species: Magnolia biondii
Database: MapMan bin assignment (PLAZA 5.0)
Identifier: 26.4.2.2
Parent bin: External stimuli response > temperature > heat response

Genes assigned to this bin (1):
- MBI07_g14440_MAGBIO
